Primary bile acid biosynthesis in [Ruminococcus] gnavus (metagenomic species pangenome msp_0058)
Subsystem of Gut microbiome atlas model msp_0058, a genome-scale metabolic model of [Ruminococcus] gnavus (metagenomic species pangenome msp_0058). It holds 8 reactions.
The model file names no subsystems; reactions are grouped by the subsystem or pathway that their identifiers have in BiGG, VMH, KEGG or MetaCyc, so a group may be only a fragment of its pathway.

- H2O + Taurocholate <=> Taurine + Cholate in the cytosol. Taurocholate amidohydrolase (EC 3.5.1.24), no gene assigned.
- H2O + Taurochenodeoxycholate <=> Taurine + Chenodiol in the cytosol. chenodeoxycholoyltaurine amidohydrolase (EC 3.5.1.24, 3.5.1.74), no gene assigned.
- H2O + Glycochenodeoxycholate <=> Glycine + Chenodiol in the cytosol. Glycochenodeoxycholate amidohydrolase (EC 3.5.1.24), no gene assigned.
- H2O + Glycocholate <=> Glycine + Cholate in the cytosol. Glycocholate amidohydrolase (EC 3.5.1.24), no gene assigned.
- NADH + H+ + 7alpha-Hydroxy-5beta-cholestan-3-one => NAD + 5beta-Cholestane-3alpha,7alpha-diol in the cytosol. 3alpha,7alpha-Dihydroxy-5beta-cholestane:NAD+ oxidoreductase (EC 1.1.1.50, 1.1.1.53), no gene assigned.
- NADPH + H+ + 7alpha-Hydroxy-5beta-cholestan-3-one => NADP + 5beta-Cholestane-3alpha,7alpha-diol in the cytosol. 3alpha,7alpha-Dihydroxy-5beta-cholestane:NADP+ oxidoreductase (EC 1.1.1.50, 1.1.1.53), no gene assigned.
- NADH + H+ + 7alpha,12alpha-Dihydroxy-5beta-cholestan-3-one => NAD + 3alpha,7alpha,12alpha-Trihydroxycoprostane in the cytosol. 3alpha,7alpha,12alpha-Trihydroxy-5beta-cholestane:NAD+ (EC 1.1.1.50, 1.1.1.53), no gene assigned.
- NADPH + H+ + 7alpha,12alpha-Dihydroxy-5beta-cholestan-3-one => NADP + 3alpha,7alpha,12alpha-Trihydroxycoprostane in the cytosol. 3alpha,7alpha,12alpha-Trihydroxy-5beta-cholestane:NADP+ (EC 1.1.1.50, 1.1.1.53), no gene assigned.